phaeogem Halopteris paniculata: NAD salvage pathway V (PNC V cycle)
Organism: Halopteris paniculata
3 reactions and 4 genes.

- nicotinate + 5-phospho-α-D-ribose 1-diphosphate + ATP + H2O => diphosphate + ADP + phosphate + β-nicotinate D-ribonucleotide in the cytosol. Nicotinate D-ribonucleotide:pyrophosphate phosphoribosyltransferase, encoded by H_paniculata_contig157_3307_1 and H_paniculata_contig157_3305_1.
- ATP + H+ + β-nicotinate D-ribonucleotide => nicotinate adenine dinucleotide + diphosphate in the cytosol. ATP:nicotinamide-nucleotide adenylyltransferase, encoded by H_paniculata_contig5658_13188_1.
- ATP + nicotinate adenine dinucleotide + L-glutamine + H2O => H+ + L-glutamate + AMP + diphosphate + NAD+ in the cytosol. Deamido-NAD+:L-glutamine amido-ligase (AMP-forming), encoded by H_paniculata_contig3184_8577_1.